Organism: Saccharum spontaneum
Source: MapMan bin assignment (PLAZA 5.0)

Dehydrogenase (3):
Sspon.01G0014000-1A, Sspon.01G0014000-2B, Sspon.01G0014000-3D

Delta-1-pyrroline-5-carboxylate dehydrogenase (3):
Sspon.07G0003260-1A, Sspon.07G0003260-2B, Sspon.07G0003260-3D

MapMan bin: Amino acid metabolism > degradation > proline
Identifier: 4.2.3
Parent bin: Amino acid metabolism > degradation
Child terms with annotated genes: Amino acid metabolism > degradation > proline > proline dehydrogenase (3); Amino acid metabolism > degradation > proline > delta-1-pyrroline-5-carboxylate dehydrogenase (3)
